# Flagellar assembly - Maribacter hydrothermalis
KEGG pathway mart02040
Organism: Maribacter hydrothermalis (Prokaryotes > Bacteria > Bacteroidota > Maribacter)
Derived from the reference map by orthology, which does not show that the pathway is active here.
Class: Cellular Processes > Cell motility

## Genes
  BTR34_15835: hypothetical protein [K02557]
  BTR34_17300: cell envelope biogenesis protein OmpA [K02557]
  BTR34_17165: RNA polymerase subunit sigma [K03086]
  BTR34_03990: RNA polymerase subunit sigma [K03086]
  BTR34_17670: RNA polymerase subunit sigma [K03086]
  BTR34_05550: RNA polymerase subunit sigma [K03086]
  BTR34_10885: RNA polymerase sigma-54 factor [K03092]
